Cellular respiration > oxidative phosphorylation > alternative NAD(P)H dehydrogenase activities > type-II NAD(P)H dehydrogenase activities > NAD(P)H dehydrogenase (NDC)
Setaria italica, MapMan bin assignment (PLAZA 5.0)

Identifier: 2.4.2.1.3
Parent bin: Cellular respiration > oxidative phosphorylation > alternative NAD(P)H dehydrogenase activities > type-II NAD(P)H dehydrogenase activities

Genes assigned to this bin (1):
- Seita.4G079100
